Secondary metabolism > terpenoids > terpene biosynthesis > mono-/sesquiterpene-/diterpene synthase
Physcomitrium patens, MapMan bin assignment (MapMan store resource 542)

Identifier: 9.1.4.2
Parent bin: Secondary metabolism > terpenoids > terpene biosynthesis

Genes assigned to this bin (5):
pp3c20_21880v3.1, pp3c20_21890v3.1, pp3c3_3120v3.1, pp3c7_1650v3.1, pp3c7_1880v3.1
